Organism: Casuarius casuarius. Proteins placed by automatic annotation (unreviewed entries).

Member: aldose 1-epimerase (EC 5.1.3.3). Genes: Galm (CASCAS_R06991, A0A7K8NMC2)
  alpha-D-glucose = beta-D-glucose [RHEA:10264]
  alpha-D-galactose = beta-D-galactose [RHEA:28675]
Member: UDP-glucose--hexose-1-phosphate uridylyltransferase (EC 2.7.7.12). Genes: Galt (CASCAS_R08687, A0A7K8NR03)
  alpha-D-galactose 1-phosphate + UDP-alpha-D-glucose = alpha-D-glucose 1-phosphate + UDP-alpha-D-galactose [RHEA:13989]
Member: UDP-glucose 4-epimerase (EC 5.1.3.2); UDP-N-acetylglucosamine 4-epimerase (EC 5.1.3.7). Genes: Gale (CASCAS_R08911, A0A7K8NAA3)
  UDP-alpha-D-glucose = UDP-alpha-D-galactose [RHEA:22168]
  UDP-N-acetyl-alpha-D-glucosamine = UDP-N-acetyl-alpha-D-galactosamine [RHEA:20517]

Pathway: galactose metabolism (carbohydrate metabolism) in Casuarius casuarius.
